One subsystem of AGORA2 Acidaminococcus intestini RyC MR95, a genome-scale metabolic model of Acidaminococcus intestini RyC MR95, version 2.01: 8 reactions and 5 genes.

reaction | equation | compartment | EC | gene rule | PMID
acetyl-CoA C-acyltransferase (butanoyl-CoA) (r) | Acetyl-CoA + Butanoyl-CoA <=> 3-Oxohexanoyl-CoA + CoA | cytosol | 2.3.1.16 | (568816.8.peg.709 or 568816.8.peg.437) or (568816.8.peg.709 or 568816.8.peg.437) | -
acetyl-CoA C-acyltransferase (hexanoyl-CoA) (r) | Acetyl-CoA + Hexanoyl-CoA (n-C6:0CoA) <=> 3-Oxooctanoyl-CoA + CoA | cytosol | 2.3.1.16 | 568816.8.peg.709 or 568816.8.peg.437 | -
acetyl-CoA C-acyltransferase (octanoyl-CoA) (r) | Acetyl-CoA + Octanoyl-CoA (n-C8:0CoA) <=> 3-Oxodecanoyl-CoA + CoA | cytosol | 2.3.1.16 | 568816.8.peg.709 or 568816.8.peg.437 | -
acetyl-CoA C-acyltransferase (decanoyl-CoA) (r) | Acetyl-CoA + Decanoyl-CoA (n-C10:0CoA) <=> 3-Oxododecanoyl-CoA + CoA | cytosol | 2.3.1.16 | 568816.8.peg.709 or 568816.8.peg.437 | -
acetyl-CoA C-acyltransferase (dodecanoyl-CoA) (r) | Acetyl-CoA + Dodecanoyl-CoA (n-C12:0CoA) <=> 3-Oxotetradecanoyl-CoA + CoA | cytosol | 2.3.1.16 | 568816.8.peg.709 or 568816.8.peg.437 | -
acetyl-CoA C-acyltransferase (tetradecanoyl-CoA) (r) | Acetyl-CoA + Tetradecanoyl-CoA (n-C14:0CoA) <=> 3-oxopalmitoyl-CoA(4-) + CoA | cytosol | 2.3.1.16 | 568816.8.peg.709 or 568816.8.peg.437 | -
Acetyl Coenzyme A Acp Transacylase | acyl carrier protein + Acetyl-CoA <=> Acetyl-ACP + CoA | cytosol | 2.3.1.38 | 568816.8.peg.1605 and 568816.8.peg.1600 | -
Malonyl Coenzyme A-Acp Transacylase | acyl carrier protein + Malonyl-CoA <=> CoA + Malonyl-[acyl-carrier protein] | cytosol | 2.3.1.85 | 568816.8.peg.1604 | -

Genes: 568816.8.peg.709, 568816.8.peg.437, 568816.8.peg.1605, 568816.8.peg.1600, 568816.8.peg.1604

Subsystem: Fatty acid oxidation